A KEGG organism pathway
Organism: Hydrogenovibrio marinus (Prokaryotes > Bacteria > other Gammaproteobacteria > Hydrogenovibrio)
Genes are placed on KEGG's reference pathway by orthology. The organism may not use every step.

## Reactions
  di-trans,poly-cis-Undecaprenyl diphosphate => di-trans,poly-cis-Undecaprenyl phosphate. di-trans,poly-cis-Undecaprenyl diphosphate + H2O <=> di-trans,poly-cis-Undecaprenyl phosphate + Orthophosphate (R05627, EC 3.6.1.27). Catalysed by undecaprenyl-diphosphatase: uppP (HVMH_0444).

The pathway described above: Teichoic acid biosynthesis - Hydrogenovibrio marinus
KEGG pathway hmar00552
Class: Metabolism > Glycan biosynthesis and metabolism

Teichoic acids (TAs) are a class of cell surface glycopolymers found in the cell wall of Gram-positive bacteria. They are anionic polymers consisting of glycerol phosphate (GroP) or ribitol phosphate (RboP) repeat units linked by phosphodiester bonds. There are two types of teichoic acids: wall teichoic acid (WTA), which is attached to peptidoglycan by a disaccharide linkage unit, and lipoteichoic acid (LTA), which is attached to the plasma membrane by the Glc-DAG anchor. The repat units of both WTA and LTA may further be modified by glycosyl residues and/or D-alanine esters, generating structural variations.
